Gut microbiome atlas model msp_0816c: Alanine, aspartate and glutamate metabolism
Organism: unclassified Lachnospiraceae (metagenomic species pangenome msp_0816c)
14 reactions.
The model file names no subsystems; reactions are grouped by the subsystem or pathway that their identifiers have in BiGG, VMH, KEGG or MetaCyc, so a group may be only a fragment of its pathway.

1. L-Glutamate:NADP+ oxidoreductase (deaminating), EC 1.4.1.3, 1.4.1.4
   NADPH + NH3 + 2-Oxoglutarate + H+ -> H2O + NADP + L-Glutamate  (cytosol)

2. L-Glutamate:ammonia ligase (ADP-forming), EC 6.3.1.2
   ATP + NH3 + L-Glutamate -> ADP + Phosphate + L-Glutamine + H+  (cytosol)

3. L-Glutamate:NADP+ oxidoreductase (transaminating), EC 1.4.1.13
   NADPH + 2-Oxoglutarate + L-Glutamine + H+ -> NADP + 2 L-Glutamate  (cytosol)

4. L-Alanine:2-oxoglutarate aminotransferase, EC 2.6.1.2
   2-Oxoglutarate + L-Alanine <-> Pyruvate + L-Glutamate  (cytosol)

5. L-Glutamate 1-carboxy-lyase, EC 4.1.1.15, 4.1.1.19
   L-Glutamate + H+ -> CO2 + GABA  (cytosol)

6. 4-Aminobutanoate:2-oxoglutarate aminotransferase, EC 2.6.1.19
   2-Oxoglutarate + GABA <-> L-Glutamate + 4-Oxobutanoate  (cytosol)

7. L-Aspartate:2-oxoglutarate aminotransferase, EC 2.6.1.1
   2-Oxoglutarate + L-Aspartate <-> L-Glutamate + Oxaloacetate  (cytosol)

8. L-Glutamine amidohydrolase, EC 3.5.1.2, 3.5.1.38, 6.3.5.5
   H2O + L-Glutamine -> NH3 + L-Glutamate  (cytosol)

9. L-aspartate:L-glutamine amido-ligase (AMP-forming), EC 6.3.5.4
   H2O + ATP + L-Aspartate + L-Glutamine -> PPi + AMP + L-Glutamate + L-Asparagine  (cytosol)

10. L-Asparagine amidohydrolase, EC 3.5.1.1, 3.5.1.38
   H2O + L-Asparagine -> NH3 + L-Aspartate  (cytosol)

11. L-Aspartate:ammonia ligase (AMP-forming), EC 6.3.1.1
   ATP + NH3 + L-Aspartate -> PPi + AMP + L-Asparagine  (cytosol)

12. L-Citrulline:L-aspartate ligase (AMP-forming), EC 6.3.4.5
   ATP + L-Aspartate + Citrulline <-> PPi + AMP + L-Argininosuccinate  (cytosol)

13. N-(L-Argininosuccinate) arginie-lyase, EC 4.3.2.1
   L-Argininosuccinate -> L-Arginine + Fumarate  (cytosol)

14. L-Glutamine:D-fructose-6-phosphate aminotransferase (hexose, EC 2.6.1.16
   L-Glutamine + D-fructose-6-phosphate -> L-Glutamate + D-Glucosamine phosphate  (cytosol)